# A6I089
Organism: Rattus norvegicus (translated from human by orthology)
Evidence: text mining, prediction, high-throughput screens or automatic expansion of pathway diagrams; not curated as such by hand
Identifier: A6I089

Text-mined or predicted regulation:
1. Transcription factors without a cited paper, each regulates transcription of A6I089: A6JXS1 [ReMap, DoRothEA confidence D]; Esr1, Foxa1, Gata3 [ENCODE-proximal]